Organism: Gossypium hirsutum
Source: MapMan bin assignment (PLAZA 5.0)

Genes assigned to this bin (8):
Gohir.D10G050200, Gohir.A10G049500, Gohir.A05G005100, Gohir.D05G144800, Gohir.D05G006000, Gohir.D03G050600, Gohir.A02G140100, Gohir.A05G142500

MapMan bin: Coenzyme metabolism > prenylquinone biosynthesis > 4-hydroxybenzoate biosynthesis > p-coumarate:CoA ligase (4CL)
Identifier: 7.8.1.1
Parent bin: Coenzyme metabolism > prenylquinone biosynthesis > 4-hydroxybenzoate biosynthesis
